Lysine biosynthesis in unclassified Leptotrichia (metagenomic species pangenome msp_1786)
Subsystem of Gut microbiome atlas model msp_1786, a genome-scale metabolic model of unclassified Leptotrichia (metagenomic species pangenome msp_1786). It holds 10 reactions.
The model file names no subsystems; reactions are grouped by the subsystem or pathway that their identifiers have in BiGG, VMH, KEGG or MetaCyc, so a group may be only a fragment of its pathway.

1. N6-Acetyl-LL-2,6-diaminoheptanedioate amidohydrolase (rxn01972), EC 3.5.1.47
   H2O + N-acetyl-LL-2,6-diaminopimelate => Acetate + LL-2,6-Diaminopimelate  (cytosol)

2. LL-2,6-Diaminoheptanedioate 2-epimerase (rxn01974), EC 5.1.1.7
   LL-2,6-Diaminopimelate <=> meso-2,6-Diaminopimelate  (cytosol)

3. meso-2,6-Diaminoheptanedioate carboxy-lyase (rxn00313), EC 4.1.1.20
   H+ + meso-2,6-Diaminopimelate => CO2 + L-Lysine  (cytosol)

4. N6-(L-1,3-Dicarboxypropyl)-L-lysine:NAD+ oxidoreductase (rxn00510), EC 1.5.1.7
   NADH + 2-Oxoglutarate + L-Lysine + H+ => H2O + NAD + Saccharopine  (cytosol)

5. UDP-N-acetylmuramoyl-L-alanyl-D-glutamate:meso-2,6- (rxn02011), EC 6.3.2.13
   ATP + meso-2,6-Diaminopimelate + UDP-N-acetylmuramoyl-L-alanyl-D-glutamate => ADP + Phosphate + H+ + UDP-N-acetylmuramoyl-L-alanyl-D-gamma-glutamyl-meso-2-6-diaminopimelate  (cytosol)

6. UDP-N-acetylmuramoyl-L-alanyl-D-glutamyl-meso-2,6- (rxn03164), EC 6.3.2.10, 6.3.2.15
   ATP + Ala-Ala + UDP-N-acetylmuramoyl-L-alanyl-D-gamma-glutamyl-meso-2-6-diaminopimelate => ADP + Phosphate + H+ + UDP-N-acetylmuramoyl-L-alanyl-D-glutamyl-6-carboxy-L-lysyl-D-alanyl- D-alanine  (cytosol)

7. 2,3,4,5-Tetrahydrodipicolinate:NAD+ oxidoreductase (rxn02928), EC 1.3.1.26
   NAD + tetrahydrodipicolinate <=> NADH + H+ + Dihydrodipicolinate  (cytosol)

8. 2,3,4,5-Tetrahydrodipicolinate:NADP+ oxidoreductase (rxn02929), EC 1.3.1.26
   NADP + tetrahydrodipicolinate <=> NADPH + H+ + Dihydrodipicolinate  (cytosol)

9. Acetyl-CoA:L-2,3,4,5-tetrahydrodipicolinate N2-acetyltransferase (rxn03030), EC 2.3.1.89
   H2O + Acetyl-CoA + tetrahydrodipicolinate <=> CoA + L-2-Acetamido-6-oxopimelate  (cytosol)

10. Acetyl-L,L-diaminopimelate aminotransferase (rxn03086), EC 2.6.1.-
   2-Oxoglutarate + N-acetyl-LL-2,6-diaminopimelate <=> L-Glutamate + L-2-Acetamido-6-oxopimelate  (cytosol)